Organism: Candidatus Aminicenantes bacterium, genome GCA_020344415.1 (Other_Bacteria); 7 of 16 orthologous groups of one pathway present.

- RpoA, DNA-directed RNA polymerase, alpha subunit/40 kD subunit (COG0202): JSV96_09750 (UCC41672.1, 342 aa)
- RpoB, DNA-directed RNA polymerase, beta subunit/140 kD subunit (COG0085): JSV96_08165 (UCC41383.1, 1426 aa)
- RpoC, DNA-directed RNA polymerase, beta' subunit/160 kD subunit (COG0086): JSV96_08170 (UCC41384.1, 1386 aa)
- RpoD, DNA-directed RNA polymerase, sigma subunit (sigma70/sigma32) (COG0568): JSV96_06205 (UCC41021.1, 460 aa), JSV96_08865 (UCC41508.1, 277 aa), JSV96_12745 (UCC38679.1, 540 aa)
- RpoE, DNA-directed RNA polymerase specialized sigma subunit, sigma24 family (COG1595): JSV96_01940 (UCC40239.1, 205 aa), JSV96_03025 (UCC40439.1, 187 aa), JSV96_03245 (UCC40476.1, 185 aa), JSV96_03435 (UCC41718.1, 181 aa), JSV96_03780 (UCC40576.1, 188 aa), JSV96_04090 (UCC40634.1, 170 aa), JSV96_04795 (UCC40767.1, 198 aa), JSV96_04825 (UCC40772.1, 161 aa), JSV96_06255 (UCC41029.1, 178 aa), JSV96_07395 (UCC41239.1, 196 aa), JSV96_08105 (UCC41373.1, 194 aa), JSV96_09055 (UCC41541.1, 132 aa), JSV96_11045 (UCC41812.1, 189 aa), JSV96_11965 (UCC38539.1, 198 aa), JSV96_12060 (UCC41821.1, 174 aa), JSV96_13565 (UCC38832.1, 225 aa), JSV96_14105 (UCC38929.1, 166 aa), JSV96_14330 (UCC38969.1, 186 aa), JSV96_14685 (UCC39037.1, 169 aa), JSV96_14700 (UCC39040.1, 195 aa), JSV96_15295 (UCC39149.1, 193 aa), JSV96_15500 (UCC39189.1, 188 aa), JSV96_16270 (UCC39329.1, 569 aa), JSV96_16465 (UCC39367.1, 199 aa), JSV96_17585 (UCC39565.1, 226 aa), JSV96_17795 (UCC41890.1, 174 aa), JSV96_17950 (UCC39633.1, 186 aa), JSV96_18075 (UCC39657.1, 186 aa), JSV96_18710 (UCC39779.1, 186 aa)
- RpoN, DNA-directed RNA polymerase specialized sigma subunit, sigma54 homolog (COG1508): JSV96_13990 (UCC38909.1, 498 aa)
- RpoZ, DNA-directed RNA polymerase, subunit K/omega (COG1758): JSV96_01110 (UCC40088.1, 109 aa)
Not found in this genome: RpoE (COG3343), RpoEps (COG5503), RpoF (COG1460), FliA (COG1191), RPB5 (COG2012), RPB7 (COG1095), RPB9 (COG1594), RPB11 (COG1761), RPC10 (COG1996)

Pathway or system: RNA polymerase.
